Pyruvate fermentation to lactate in [Borrelia] maritima

Class: Fermentation. Proteins placed by automatic annotation (unreviewed entries).

Sub-pathway: (S)-lactate from pyruvate
Step 1 of 1: L-lactate dehydrogenase (EC 1.1.1.27). Genes: ldh (DB723_00420, A0A5J6WDP4)
  (S)-lactate + NAD(+) = pyruvate + NADH + H(+) [RHEA:23444]
